# Lipid metabolism > phytosterol metabolism > phytosterol C4-demethylation complex > methylsterol monooxygenase component SMO2

Organism: Chenopodium quinoa
Source: MapMan bin assignment (MapMan store resource 546)

Genes assigned to this bin (1):
- aur62020046-ra

Identifier: 5.5.2.2
Parent bin: Lipid metabolism > phytosterol metabolism > phytosterol C4-demethylation complex
